Metabolism of other amino acids in Seriola lalandi dorsalis
Subsystem of 1841481 (GEMsforTrophicLevels), a genome-scale metabolic model of Seriola lalandi dorsalis. It holds 20 reactions and 28 genes.

1. HMR_7128, EC 2.7.7.4
   ATP + H+ + selenate => adenylylselenate + PPi  (cytosol)
   Genes: papss1 or LOC111670080

2. HMR_7129, EC 2.7.1.25
   adenylylselenate + ATP => 3-phosphoadenylylselenate + ADP + H+  (cytosol)
   Genes: papss1 or LOC111670080

3. HMR_7130
   3-phosphoadenylylselenate + NADPH => H+ + NADP+ + PAP + selenite  (cytosol)

4. HMR_7131, EC 1.8.1.9
   4 H+ + 3 NADPH + selenite <=> 3 H2O + 3 NADP+ + selenide  (cytosol)
   Genes: txnrd3 or txnrd2.2

5. HMR_7132, EC 2.7.9.3
   ATP + H2O + selenide => AMP + Pi + selenophosphate  (cytosol)
   Genes: sephs3 or sephs1

6. HMR_7133, EC 4.4.1.16
   alanine + H+ + pyridoxal-phosphate + selenide <=> pyridoxine-phosphate + selenocysteine  (cytosol)
   Genes: scly

7. HMR_7134, EC 4.4.1.1
   H2O + selenocystathionine <=> 2-oxobutyrate + H+ + NH3 + selenocysteine  (cytosol)
   Genes: cth

8. HMR_7137, EC 4.4.1.1
   H2O + selenomethionine <=> 2-oxobutyrate + H+ + methaneselenol + NH3  (cytosol)
   Genes: cth

9. HMR_7140, EC 2.1.1.9
   H+ + SAH + se-methyl-L-selenocysteine <=> SAM + selenocysteine  (cytosol)

10. HMR_7135, EC 4.2.1.22
   H2O + selenocystathionine => selenohomocysteine + serine  (cytosol)
   Genes: cbsa

11. HMR_7136, EC 3.3.1.1
   H2O + se-adenosyl-L-selenohomocysteine <=> adenosine + selenohomocysteine  (cytosol)
   Genes: ahcyl1 or ahcyl2b or LOC111660825 or LOC111671208

12. HMR_7139, EC 2.5.1.6
   ATP + H2O + selenomethionine <=> Pi + PPi + se-adenosylselenomethionine  (cytosol)
   Genes: LOC111655387 or mat2aa or mat2ab or mat1a or mat2b

13. HMR_7141, EC 4.4.1.16
   H2O + se-methyl-L-selenocysteine => H+ + methaneselenol + NH3 + pyruvate  (cytosol)
   Genes: scly

14. HMR_7620, EC 6.1.1.10
   ATP + selenomethionine + tRNA(met) => AMP + PPi + selenomethionyl-tRNA(met)  (cytosol)
   Genes: mars2 or mars1

15. HMR_7647, EC 1.4.3.3
   D-alanine + H2O + O2 => H+ + H2O2 + NH3 + pyruvate  (peroxisome)
   Genes: LOC111660352

16. HMR_8640, EC 2.1.1.37
   DNA + se-adenosylselenomethionine => DNA-5-methylcytosine + H+ + se-adenosyl-L-selenohomocysteine  (nucleus)
   Genes: (LOC111644235 and dnmt1) or ENSSLDG00000000508 or trdmt1 or dnmt3ba or dnmt3aa or dnmt3ab

17. HMR_8689, EC 1.4.3.3
   D-arginine + H2O + O2 => 5-guanidino-2-oxopentanoate + H+ + H2O2 + NH3  (peroxisome)
   Genes: LOC111660352

18. HMR_8690, EC 1.4.3.3
   D-ornithine + H2O + O2 => 5-amino-2-oxopentanoic acid + H+ + H2O2 + NH3  (peroxisome)
   Genes: LOC111660352

19. Methionine Synthase (RN0002N), EC 2.1.1.13
   5-methyl-THF + selenohomocysteine => H+ + THF + selenomethionine  (nucleus)

20. Methionine Synthase (RN0002R), EC 2.1.1.13
   5-methyl-THF + selenohomocysteine => H+ + selenomethionine + THF  (endoplasmic reticulum)